Organism: Methylophaga lonarensis MPL. Proteins placed by automatic annotation (unreviewed entries).

Sub-pathway: GDP-alpha-D-mannose from alpha-D-mannose 1-phosphate (GTP route)
Step 1 of 1: mannose-1-phosphate guanylyltransferase (EC 2.7.7.13). Genes: MPL1_00030 (M7PKF1)
  alpha-D-mannose 1-phosphate + GTP + H(+) = GDP-alpha-D-mannose + diphosphate [RHEA:15229]

Pathway: GDP-alpha-D-mannose biosynthesis (nucleotide-sugar biosynthesis) in Methylophaga lonarensis MPL.
